Fatty acid degradation - Molossus molossus (Pallas's mastiff bat)
KEGG pathway mmf00071
Organism: Molossus molossus (Pallas's mastiff bat) (Eukaryotes > Animals > Mammals > Chiroptera)
The steps and any description are KEGG's general ones. This genome's genes are matched to them by orthology.
Class: Metabolism > Lipid metabolism

[beta-Oxidation (module M00087, complete in this genome)]
(1) Palmitoyl-CoA => trans-Hexadec-2-enoyl-CoA. Palmitoyl-CoA + FAD <=> trans-Hexadec-2-enoyl-CoA + FADH2 (R01279, EC 1.3.3.6, 1.3.8.7, 1.3.8.8, 1.3.8.9). Catalysed by acyl-CoA oxidase: ACOX1 (118634037), ACOX3 (118637030); acyl-CoA dehydrogenase: ACADM (118626925); long-chain-acyl-CoA dehydrogenase: ACADL (118625400); very long chain acyl-CoA dehydrogenase: ACADVL (118633802).
(2) trans-Hexadec-2-enoyl-CoA <=> (S)-3-Hydroxyhexadecanoyl-CoA. (S)-3-Hydroxyhexadecanoyl-CoA <=> trans-Hexadec-2-enoyl-CoA + H2O (R04738, EC 4.2.1.17). Catalysed by enoyl-CoA hydratase: ECHS1 (118632240); enoyl-CoA hydratase / 3-hydroxyacyl-CoA dehydrogenase / 3,2-trans-enoyl-CoA isomerase: EHHADH (118617797); enoyl-CoA hydratase / long-chain 3-hydroxyacyl-CoA dehydrogenase: HADHA (118630828).
(3) (S)-3-Hydroxyhexadecanoyl-CoA <=> 3-Oxopalmitoyl-CoA. (S)-3-Hydroxyhexadecanoyl-CoA + NAD+ <=> 3-Oxopalmitoyl-CoA + NADH + H+ (R04737, EC 1.1.1.211, 1.1.1.35). Catalysed by 3-hydroxyacyl-CoA dehydrogenase: HADH (118615840); enoyl-CoA hydratase / 3-hydroxyacyl-CoA dehydrogenase / 3,2-trans-enoyl-CoA isomerase: EHHADH; enoyl-CoA hydratase / long-chain 3-hydroxyacyl-CoA dehydrogenase: HADHA.
(4) 3-Oxopalmitoyl-CoA <=> Tetradecanoyl-CoA + Acetyl-CoA. Tetradecanoyl-CoA + Acetyl-CoA <=> CoA + 3-Oxopalmitoyl-CoA (R03991, EC 2.3.1.16). Catalysed by acetyl-CoA acyltransferase 2: ACAA2 (118619001); acetyl-CoA acyltransferase: 118627708, HADHB (118630869); acetyl-CoA acyltransferase 1: ACAA1 (118633338).
(5) Tetradecanoyl-CoA => trans-Tetradec-2-enoyl-CoA. Tetradecanoyl-CoA + FAD <=> trans-Tetradec-2-enoyl-CoA + FADH2 (R03990, EC 1.3.3.6, 1.3.8.7, 1.3.8.8, 1.3.8.9). Catalysed by acyl-CoA oxidase: ACOX1, ACOX3; acyl-CoA dehydrogenase: ACADM; long-chain-acyl-CoA dehydrogenase: ACADL; very long chain acyl-CoA dehydrogenase: ACADVL.
(6) trans-Tetradec-2-enoyl-CoA <=> (S)-3-Hydroxytetradecanoyl-CoA. (S)-3-Hydroxytetradecanoyl-CoA <=> trans-Tetradec-2-enoyl-CoA + H2O (R04740, EC 4.2.1.17). Catalysed by enoyl-CoA hydratase: ECHS1; enoyl-CoA hydratase / 3-hydroxyacyl-CoA dehydrogenase / 3,2-trans-enoyl-CoA isomerase: EHHADH; enoyl-CoA hydratase / long-chain 3-hydroxyacyl-CoA dehydrogenase: HADHA.
(7) (S)-3-Hydroxytetradecanoyl-CoA <=> 3-Oxotetradecanoyl-CoA. (S)-3-Hydroxytetradecanoyl-CoA + NAD+ <=> 3-Oxotetradecanoyl-CoA + NADH (R04739, EC 1.1.1.211, 1.1.1.35). Catalysed by 3-hydroxyacyl-CoA dehydrogenase: HADH; enoyl-CoA hydratase / 3-hydroxyacyl-CoA dehydrogenase / 3,2-trans-enoyl-CoA isomerase: EHHADH; enoyl-CoA hydratase / long-chain 3-hydroxyacyl-CoA dehydrogenase: HADHA.
(8) 3-Oxotetradecanoyl-CoA <=> Lauroyl-CoA + Acetyl-CoA. Lauroyl-CoA + Acetyl-CoA <=> CoA + 3-Oxotetradecanoyl-CoA (R03858, EC 2.3.1.16). Catalysed by acetyl-CoA acyltransferase 2: ACAA2; acetyl-CoA acyltransferase: 118627708, HADHB; acetyl-CoA acyltransferase 1: ACAA1.
(9) Lauroyl-CoA => 2-trans-Dodecenoyl-CoA. Lauroyl-CoA + FAD <=> 2-trans-Dodecenoyl-CoA + FADH2 (R03857, EC 1.3.3.6, 1.3.8.7, 1.3.8.8). Catalysed by acyl-CoA oxidase: ACOX1, ACOX3; acyl-CoA dehydrogenase: ACADM; long-chain-acyl-CoA dehydrogenase: ACADL.
(10) 2-trans-Dodecenoyl-CoA <=> (S)-3-Hydroxydodecanoyl-CoA. (S)-3-Hydroxydodecanoyl-CoA <=> 2-trans-Dodecenoyl-CoA + H2O (R04170, EC 4.2.1.17). Catalysed by enoyl-CoA hydratase: ECHS1; enoyl-CoA hydratase / 3-hydroxyacyl-CoA dehydrogenase / 3,2-trans-enoyl-CoA isomerase: EHHADH; enoyl-CoA hydratase / long-chain 3-hydroxyacyl-CoA dehydrogenase: HADHA.
(11) (S)-3-Hydroxydodecanoyl-CoA <=> 3-Oxododecanoyl-CoA. (S)-3-Hydroxydodecanoyl-CoA + NAD+ <=> 3-Oxododecanoyl-CoA + NADH + H+ (R04741, EC 1.1.1.211, 1.1.1.35). Catalysed by 3-hydroxyacyl-CoA dehydrogenase: HADH; enoyl-CoA hydratase / 3-hydroxyacyl-CoA dehydrogenase / 3,2-trans-enoyl-CoA isomerase: EHHADH; enoyl-CoA hydratase / long-chain 3-hydroxyacyl-CoA dehydrogenase: HADHA.
(12) 3-Oxododecanoyl-CoA <=> Decanoyl-CoA + Acetyl-CoA. Decanoyl-CoA + Acetyl-CoA <=> CoA + 3-Oxododecanoyl-CoA (R04742, EC 2.3.1.16). Catalysed by acetyl-CoA acyltransferase 2: ACAA2; acetyl-CoA acyltransferase: 118627708, HADHB; acetyl-CoA acyltransferase 1: ACAA1.
(13) Decanoyl-CoA => trans-Dec-2-enoyl-CoA. Decanoyl-CoA + FAD <=> trans-Dec-2-enoyl-CoA + FADH2 (R04754, EC 1.3.3.6, 1.3.8.7, 1.3.8.8). Catalysed by acyl-CoA oxidase: ACOX1, ACOX3; acyl-CoA dehydrogenase: ACADM; long-chain-acyl-CoA dehydrogenase: ACADL.
(14) trans-Dec-2-enoyl-CoA <=> (S)-Hydroxydecanoyl-CoA. (S)-Hydroxydecanoyl-CoA <=> trans-Dec-2-enoyl-CoA + H2O (R04744, EC 4.2.1.17). Catalysed by enoyl-CoA hydratase: ECHS1; enoyl-CoA hydratase / 3-hydroxyacyl-CoA dehydrogenase / 3,2-trans-enoyl-CoA isomerase: EHHADH; enoyl-CoA hydratase / long-chain 3-hydroxyacyl-CoA dehydrogenase: HADHA.
(15) (S)-Hydroxydecanoyl-CoA <=> 3-Oxodecanoyl-CoA. (S)-Hydroxydecanoyl-CoA + NAD+ <=> 3-Oxodecanoyl-CoA + NADH + H+ (R04743, EC 1.1.1.211, 1.1.1.35). Catalysed by 3-hydroxyacyl-CoA dehydrogenase: HADH; enoyl-CoA hydratase / 3-hydroxyacyl-CoA dehydrogenase / 3,2-trans-enoyl-CoA isomerase: EHHADH; enoyl-CoA hydratase / long-chain 3-hydroxyacyl-CoA dehydrogenase: HADHA.
(16) 3-Oxodecanoyl-CoA <=> Octanoyl-CoA + Acetyl-CoA. Octanoyl-CoA + Acetyl-CoA <=> CoA + 3-Oxodecanoyl-CoA (R03778, EC 2.3.1.16). Catalysed by acetyl-CoA acyltransferase 2: ACAA2; acetyl-CoA acyltransferase: 118627708, HADHB; acetyl-CoA acyltransferase 1: ACAA1.
(17) Octanoyl-CoA => trans-Oct-2-enoyl-CoA. Octanoyl-CoA + FAD <=> trans-Oct-2-enoyl-CoA + FADH2 (R03777, EC 1.3.3.6, 1.3.8.7, 1.3.8.8). Catalysed by acyl-CoA oxidase: ACOX1, ACOX3; acyl-CoA dehydrogenase: ACADM; long-chain-acyl-CoA dehydrogenase: ACADL.
(18) trans-Oct-2-enoyl-CoA <=> (S)-3-Hydroxyoctanoyl-CoA. (S)-3-Hydroxyoctanoyl-CoA <=> trans-Oct-2-enoyl-CoA + H2O (R04746, EC 4.2.1.17). Catalysed by enoyl-CoA hydratase: ECHS1; enoyl-CoA hydratase / 3-hydroxyacyl-CoA dehydrogenase / 3,2-trans-enoyl-CoA isomerase: EHHADH; enoyl-CoA hydratase / long-chain 3-hydroxyacyl-CoA dehydrogenase: HADHA.
(19) (S)-3-Hydroxyoctanoyl-CoA <=> 3-Oxooctanoyl-CoA. (S)-3-Hydroxyoctanoyl-CoA + NAD+ <=> 3-Oxooctanoyl-CoA + NADH + H+ (R04745, EC 1.1.1.211, 1.1.1.35). Catalysed by 3-hydroxyacyl-CoA dehydrogenase: HADH; enoyl-CoA hydratase / 3-hydroxyacyl-CoA dehydrogenase / 3,2-trans-enoyl-CoA isomerase: EHHADH; enoyl-CoA hydratase / long-chain 3-hydroxyacyl-CoA dehydrogenase: HADHA.
(20) 3-Oxooctanoyl-CoA <=> Hexanoyl-CoA + Acetyl-CoA. Hexanoyl-CoA + Acetyl-CoA <=> CoA + 3-Oxooctanoyl-CoA (R04747, EC 2.3.1.16). Catalysed by acetyl-CoA acyltransferase 2: ACAA2; acetyl-CoA acyltransferase: 118627708, HADHB; acetyl-CoA acyltransferase 1: ACAA1.
(21) Hexanoyl-CoA => trans-Hex-2-enoyl-CoA. Hexanoyl-CoA + FAD <=> trans-Hex-2-enoyl-CoA + FADH2 (R04751, EC 1.3.3.6, 1.3.8.1, 1.3.8.5, 1.3.8.7, 1.3.8.8). Catalysed by acyl-CoA oxidase: ACOX1, ACOX3; butyryl-CoA dehydrogenase: ACADS (118639868); acyl-CoA dehydrogenase: ACADM; long-chain-acyl-CoA dehydrogenase: ACADL; short-chain 2-methylacyl-CoA dehydrogenase: ACADSB (118632767).
(22) trans-Hex-2-enoyl-CoA <=> (S)-Hydroxyhexanoyl-CoA. (S)-Hydroxyhexanoyl-CoA <=> trans-Hex-2-enoyl-CoA + H2O (R04749, EC 4.2.1.17). Catalysed by enoyl-CoA hydratase: ECHS1; enoyl-CoA hydratase / 3-hydroxyacyl-CoA dehydrogenase / 3,2-trans-enoyl-CoA isomerase: EHHADH; enoyl-CoA hydratase / long-chain 3-hydroxyacyl-CoA dehydrogenase: HADHA.
(23) (S)-Hydroxyhexanoyl-CoA <=> 3-Oxohexanoyl-CoA. (S)-Hydroxyhexanoyl-CoA + NAD+ <=> 3-Oxohexanoyl-CoA + NADH + H+ (R04748, EC 1.1.1.211, 1.1.1.35). Catalysed by 3-hydroxyacyl-CoA dehydrogenase: HADH; enoyl-CoA hydratase / 3-hydroxyacyl-CoA dehydrogenase / 3,2-trans-enoyl-CoA isomerase: EHHADH; enoyl-CoA hydratase / long-chain 3-hydroxyacyl-CoA dehydrogenase: HADHA.
(24) 3-Oxohexanoyl-CoA <=> Butanoyl-CoA + Acetyl-CoA. Acetyl-CoA + Butanoyl-CoA <=> CoA + 3-Oxohexanoyl-CoA (R01177, EC 2.3.1.16, 2.3.1.9). Catalysed by acetyl-CoA C-acetyltransferase: ACAT1 (118627519), ACAT2 (118621187); acetyl-CoA acyltransferase 2: ACAA2; acetyl-CoA acyltransferase: 118627708, HADHB; acetyl-CoA acyltransferase 1: ACAA1.
(25) Butanoyl-CoA => Crotonoyl-CoA. Butanoyl-CoA + FAD <=> FADH2 + Crotonoyl-CoA (R01175, EC 1.3.3.6, 1.3.8.1, 1.3.8.7). Catalysed by acyl-CoA oxidase: ACOX1, ACOX3; butyryl-CoA dehydrogenase: ACADS; acyl-CoA dehydrogenase: ACADM; short-chain 2-methylacyl-CoA dehydrogenase: ACADSB.
(26) Crotonoyl-CoA <=> (S)-3-Hydroxybutanoyl-CoA. (S)-3-Hydroxybutanoyl-CoA <=> Crotonoyl-CoA + H2O (R03026, EC 4.2.1.17). Catalysed by enoyl-CoA hydratase: ECHS1; enoyl-CoA hydratase / 3-hydroxyacyl-CoA dehydrogenase / 3,2-trans-enoyl-CoA isomerase: EHHADH; enoyl-CoA hydratase / long-chain 3-hydroxyacyl-CoA dehydrogenase: HADHA.
(27) (S)-3-Hydroxybutanoyl-CoA <=> Acetoacetyl-CoA. (S)-3-Hydroxybutanoyl-CoA + NAD+ <=> Acetoacetyl-CoA + NADH + H+ (R01975, EC 1.1.1.35). Catalysed by 3-hydroxyacyl-CoA dehydrogenase: HADH; enoyl-CoA hydratase / 3-hydroxyacyl-CoA dehydrogenase / 3,2-trans-enoyl-CoA isomerase: EHHADH.
(28) Acetoacetyl-CoA <=> Acetyl-CoA. 2 Acetyl-CoA <=> CoA + Acetoacetyl-CoA (R00238, EC 2.3.1.16, 2.3.1.9). Catalysed by acetyl-CoA C-acetyltransferase: ACAT1, ACAT2; acetyl-CoA acyltransferase 2: ACAA2; acetyl-CoA acyltransferase: 118627708, HADHB; acetyl-CoA acyltransferase 1: ACAA1.

[Further reactions]
* Hexadecanoic acid <=> Palmitoyl-CoA. ATP + Hexadecanoic acid + CoA <=> AMP + Palmitoyl-CoA + Diphosphate (R01280, EC 6.2.1.3). Catalysed by long-chain-fatty-acid---CoA ligase: ACSL4 (118636682), ACSL1 (118622225), ACSL6 (118615681), ACSL5 (118631992), ACSL3 (118625436); long-chain-fatty-acid---CoA ligase: ACSBG1 (118640855), ACSBG2 (118616060).
* L-Palmitoylcarnitine => Palmitoyl-CoA. Palmitoyl-CoA + L-Carnitine <=> CoA + L-Palmitoylcarnitine (R01923, EC 2.3.1.21). Catalysed by carnitine O-palmitoyltransferase 1, liver isoform: CPT1A (118627747); carnitine O-palmitoyltransferase 2: CPT2 (118626083); carnitine O-palmitoyltransferase 1, muscle isoform: CPT1B (118641165); carnitine O-palmitoyltransferase 1, brain isoform: CPT1C (118638702).
* Glutaryl-CoA => Crotonoyl-CoA. Glutaryl-CoA + FAD <=> FADH2 + Crotonoyl-CoA + CO2 (R02487, EC 1.3.8.6). Catalysed by glutaryl-CoA dehydrogenase: GCDH (118615525).
* cis,cis-3,6-Dodecadienoyl-CoA <=> trans,cis-Lauro-2,6-dienoyl-CoA (R04756, EC 5.3.3.8). Catalysed by enoyl-CoA hydratase / 3-hydroxyacyl-CoA dehydrogenase / 3,2-trans-enoyl-CoA isomerase: EHHADH; Delta3-Delta2-enoyl-CoA isomerase: ECI1 (118641721); Delta3-Delta2-enoyl-CoA isomerase: ECI2 (118626307).
* Primary alcohol <=> Aldehyde. Primary alcohol + NAD+ <=> Aldehyde + NADH + H+ (R00623, EC 1.1.1.1). Catalysed by S-(hydroxymethyl)glutathione dehydrogenase / alcohol dehydrogenase: 118636554; alcohol dehydrogenase 1/7: 118626106, 118638633; alcohol dehydrogenase 6: ADH6 (118628872); alcohol dehydrogenase 4: 118629548, 118630665.
* Aldehyde <=> Fatty acid. Aldehyde + NAD+ + H2O <=> Fatty acid + NADH + H+ (R00631, EC 1.2.1.3). Catalysed by aldehyde dehydrogenase (NAD+): ALDH2 (118640421), ALDH3A2 (118641261), ALDH1B1 (118630203), ALDH16A1 (118638578); aldehyde dehydrogenase family 9 member A1: ALDH9A1 (118637299); aldehyde dehydrogenase family 7 member A1: ALDH7A1 (118641824).
* Fatty acid => omega-Hydroxy fatty acid. Fatty acid + Oxygen + [Reduced NADPH---hemoprotein reductase] <=> omega-Hydroxy fatty acid + [Oxidized NADPH---hemoprotein reductase] + H2O (R01348, EC 1.14.14.80). Catalysed by long-chain fatty acid omega-monooxygenase: 118642331; long-chain fatty acid omega-monooxygenase: 118626316.

[Modules complete in this genome]
* beta-Oxidation, acyl-CoA synthesis (M00086)
* beta-Oxidation (M00087)
